Organism: Roseospira navarrensis. Proteins placed by automatic annotation (unreviewed entries).

Member: alpha,alpha-trehalose-phosphate synthase (UDP-forming) (EC 2.4.1.15). Genes: otsA (GHC57_10950, A0A7X1ZG88)
  D-glucose 6-phosphate + UDP-alpha-D-glucose = alpha,alpha-trehalose 6-phosphate + UDP + H(+) [RHEA:18889]
Member: trehalose-phosphatase (EC 3.1.3.12). Genes: otsB (GHC57_10960, A0A7X1ZEX2)
  alpha,alpha-trehalose 6-phosphate + H2O = alpha,alpha-trehalose + phosphate [RHEA:23420]
Other members. Genes: treZ (GHC57_09575, A0A7X1ZGE1)

Pathway: trehalose biosynthesis (glycan biosynthesis) in Roseospira navarrensis.
